Nucleotide excision repair - Ectopseudomonas khazarica
KEGG pathway pkh03420
Organism: Ectopseudomonas khazarica (Prokaryotes > Bacteria > other Gammaproteobacteria > Ectopseudomonas)
Derived from the reference map by orthology, which does not show that the pathway is active here.
Only part of this genome's gene assignments is listed here.
Class: Genetic Information Processing > Replication and repair

[Genes]
* ligA (JLK41_15780): NAD-dependent DNA ligase LigA [K01972; EC 6.5.1.2]
* polA (JLK41_00615): DNA polymerase I [K02335; EC 2.7.7.7]
* JLK41_22135: AAA family ATPase [K03657; EC 5.6.2.4]
* uvrD (JLK41_24800): DNA helicase II [K03657; EC 5.6.2.4]
* uvrA (JLK41_21490): excinuclease ABC subunit A [K03701]
* uvrB (JLK41_10090): excinuclease ABC subunit B [K03702]
* uvrC (JLK41_12390): excinuclease ABC subunit C [K03703]
* mfd (JLK41_08220): transcription-repair coupling factor [K03723; EC 5.6.2.4]
* JLK41_22455: ATP-dependent DNA helicase [K10844; EC 5.6.2.3]
